Biotin biosynthesis in Leptospira wolbachii serovar Codice str. CDC

Class: Cofactor biosynthesis. Proteins placed by automatic annotation (unreviewed entries).

Sub-pathway: 7,8-diaminononanoate from 8-amino-7-oxononanoate (SAM route)
Step 1 of 1: adenosylmethionine--8-amino-7-oxononanoate transaminase (EC 2.6.1.62). Genes: bioA (LEP1GSC195_2493, R8ZZX2)
  (8S)-8-amino-7-oxononanoate + S-adenosyl-L-methionine = S-adenosyl-4-methylsulfanyl-2-oxobutanoate + (7R,8S)-7,8-diammoniononanoate [RHEA:16861]

Sub-pathway: biotin from 7,8-diaminononanoate
Step 1 of 2: dethiobiotin synthase (EC 6.3.3.3). Genes: bioD (LEP1GSC195_2494, R9A8I1)
  (7R,8S)-7,8-diammoniononanoate + CO2 + ATP = (4R,5S)-dethiobiotin + ADP + phosphate + 3 H(+) [RHEA:15805]
  (7R,8S)-8-amino-7-(carboxyamino)nonanoate + ATP = (4R,5S)-dethiobiotin + ADP + phosphate + H(+) [RHEA:63684]
Step 2 of 2: biotin synthase (EC 2.8.1.6). Genes: bioB (LEP1GSC195_2492, R9A2H7)
  (4R,5S)-dethiobiotin + (sulfur carrier)-SH + 2 reduced [2Fe-2S]-[ferredoxin] + 2 S-adenosyl-L-methionine = (sulfur carrier)-H + biotin + 2 5'-deoxyadenosine + 2 L-methionine + 2 oxidized [2Fe-2S]-[ferredoxin] [RHEA:22060]
